External stimuli response > virus > tobamovirus multiplication > replication host factor (TOM2B)
Cucumis sativus, MapMan bin assignment (MapMan store resource 536)

Identifier: 26.11.2.3
Parent bin: External stimuli response > virus > tobamovirus multiplication

Genes assigned to this bin (2):
- csav3_1g016990
- csav3_3g049460
